# Glycerolipid metabolism - Ectopseudomonas toyotomiensis
KEGG pathway pty00561
Organism: Ectopseudomonas toyotomiensis (Prokaryotes > Bacteria > other Gammaproteobacteria > Ectopseudomonas)
Projected from a reference pathway through KEGG orthologs, so not all of it need apply to this organism.
Class: Metabolism > Lipid metabolism

Acylglycerol degradation (module M00098, partly present):
1) Triacylglycerol => 1,2-Diacyl-sn-glycerol. Triacylglycerol + H2O <=> 1,2-Diacyl-sn-glycerol + Fatty acid (R02250, EC 3.1.1.3). Catalysed by triacylglycerol lipase: JWV26_12045, JWV26_19650, JWV26_22990.
2) 1,2-Diacyl-sn-glycerol => 1-Acylglycerol. 1,2-Diacyl-sn-glycerol + H2O <=> 1-Acylglycerol + Fatty acid (R02687, EC 3.1.1.3). Catalysed by triacylglycerol lipase: JWV26_12045, JWV26_19650, JWV26_22990.
3) 1-Acylglycerol => Glycerol. Reaction R01351. No gene is listed for this step.

Further reactions:
* sn-Glycerol 3-phosphate => 1-Acyl-sn-glycerol 3-phosphate. sn-Glycerol 3-phosphate + Acyl-CoA <=> 1-Acyl-sn-glycerol 3-phosphate + CoA (R00851, EC 2.3.1.15). Catalysed by glycerol-3-phosphate O-acyltransferase: plsB (JWV26_02390).
* 1-Acyl-sn-glycerol 3-phosphate => Phosphatidate. Phosphatidate + CoA <=> 1-Acyl-sn-glycerol 3-phosphate + Acyl-CoA (R02241, EC 2.3.1.51). Catalysed by 1-acyl-sn-glycerol-3-phosphate acyltransferase: JWV26_10435, JWV26_21090.
* Glycerol => sn-Glycerol 3-phosphate. ATP + Glycerol <=> ADP + sn-Glycerol 3-phosphate (R00847, EC 2.7.1.30). Catalysed by glycerol kinase: glpK (JWV26_03825).
* Acyl phosphate + sn-Glycerol 3-phosphate => 1-Acyl-sn-glycerol 3-phosphate. Acyl phosphate + sn-Glycerol 3-phosphate <=> 1-Acyl-sn-glycerol 3-phosphate + Orthophosphate (R12241, EC 2.3.1.275). Catalysed by acyl phosphate:glycerol-3-phosphate acyltransferase: plsY (JWV26_07210).
* 1,2-Diacyl-sn-glycerol => 1,2-Diacyl-3-alpha-D-glucosyl-sn-glycerol. UDP-glucose + 1,2-Diacyl-sn-glycerol <=> UDP + 1,2-Diacyl-3-alpha-D-glucosyl-sn-glycerol (R10850, EC 2.4.1.337). Catalysed by 1,2-diacylglycerol 3-alpha-glucosyltransferase/glucuronosyltransferase: JWV26_20005.
* D-Glycerate => 2-Phospho-D-glycerate. D-Glycerate + ATP <=> 2-Phospho-D-glycerate + ADP (R08572, EC 2.7.1.165). Catalysed by glycerate 2-kinase: JWV26_17845; glycerate 2-kinase: JWV26_00780.
* Acyl-[acyl-carrier protein] => Acyl phosphate. Acyl-[acyl-carrier protein] + Orthophosphate <=> Acyl phosphate + Acyl-carrier protein (R12240, EC 2.3.1.274). Catalysed by phosphate acyltransferase: plsX (JWV26_18790).
